# Predicted complex SLC35B3-TRMT10C
Organism: Homo sapiens
Complex Portal accession: CPX-20492

Components:
- TRMT10C (tRNA methyltransferase 10 homolog C, UniProt Q7L0Y3)
- SLC35B3 (Adenosine 3'-phospho 5'-phosphosulfate transporter 2, UniProt Q9H1N7)

hu.MAP: huMAP3_02545.1
Evidence: machine learning method evidence used in automatic assertion (ECO:0008004)